A KEGG organism pathway
Organism: Paraflavitalea soli (Prokaryotes > Bacteria > Bacteroidota > Paraflavitalea)
Genes are placed on KEGG's reference pathway by orthology. The organism may not use every step.

Genes
* D3H65_24810: phosphopyruvate hydratase [K01689; EC 4.2.1.11]
* pnp (D3H65_09805): polyribonucleotide nucleotidyltransferase [K00962; EC 2.7.7.8]
* D3H65_18490: ATP-dependent helicase [K11927; EC 5.6.2.7]
* D3H65_25115: DEAD/DEAH box helicase [K11927; EC 5.6.2.7]
* rnr (D3H65_13720): ribonuclease R [K12573; EC 3.1.13.1]
* D3H65_31010: ATP-dependent helicase [K05592; EC 5.6.2.7]
* recQ (D3H65_22745): DNA helicase RecQ [K03654; EC 5.6.2.4]
* D3H65_27055: RecQ family ATP-dependent DNA helicase [K03654; EC 5.6.2.4]
* D3H65_22615: transcription termination factor Rho [K03628]
* rny (D3H65_27230): ribonuclease Y [K18682; EC 3.1.-.-]
* pfkA (D3H65_02900): 6-phosphofructokinase [K00850; EC 2.7.1.11]
* dnaK (D3H65_03330): molecular chaperone DnaK [K04043]
* groL (D3H65_20210): chaperonin GroEL [K04077; EC 5.6.1.7]
* groL (D3H65_03140): chaperonin GroEL [K04077; EC 5.6.1.7]
* ppk1 (D3H65_12405): polyphosphate kinase 1 [K00937; EC 2.7.4.1]
* ppk1 (D3H65_26745): polyphosphate kinase 1 [K00937; EC 2.7.4.1]
* D3H65_30435: HD domain-containing protein [K00970; EC 2.7.7.19]

This pathway is RNA degradation - Paraflavitalea soli.
KEGG pathway pseg03018
Class: Genetic Information Processing > Folding, sorting and degradation

The correct processing, quality control and turnover of cellular RNA molecules are critical to many aspects in the expression of genetic information. In eukaryotes, two major pathways of mRNA decay exist and both pathways are initiated by poly(A) shortening of the mRNA. In the 5' to 3' pathway, this is followed by decapping which then permits the 5' to 3' exonucleolytic degradation of transcripts. In the 3' to 5' pathway, the exosome, a large multisubunit complex, plays a key role. The exosome exists in archaeal cells, too. In bacteria, endoribonuclease E, a key enzyme involved in RNA decay and processing, organizes a protein complex called degradosome. RNase E or R interacts with the phosphate-dependent exoribonuclease polynucleotide phosphorylase, DEAD-box helicases, and additional factors in the RNA-degrading complex.
